Pathway: Other glycan degradation - Niastella koreensis
KEGG pathway nko00511
Organism: Niastella koreensis (Prokaryotes > Bacteria > Bacteroidota > Niastella)
The steps and any description are KEGG's general ones. This genome's genes are matched to them by orthology.
Class: Metabolism > Glycan biosynthesis and metabolism

Genes:
* Niako_0563: glycosyl hydrolase BNR repeat-containing protein [K01186; EC 3.2.1.18]
* Niako_2799: glycosyl hydrolase BNR repeat-containing protein [K01186; EC 3.2.1.18]
* Niako_5013: glycosyl hydrolase BNR repeat-containing protein [K01186; EC 3.2.1.18]
* Niako_2078: glycoside hydrolase family 2 sugar binding protein [K01190; EC 3.2.1.23]
* Niako_2381: Beta-galactosidase [K01190; EC 3.2.1.23]
* Niako_2384: Beta-galactosidase [K01190; EC 3.2.1.23]
* Niako_2812: Beta-galactosidase [K01190; EC 3.2.1.23]
* Niako_3555: glycoside hydrolase family 2 sugar binding protein [K01190; EC 3.2.1.23]
* Niako_3612: Beta-galactosidase [K01190; EC 3.2.1.23]
* Niako_3615: Beta-galactosidase [K01190; EC 3.2.1.23]
* Niako_4121: Beta-galactosidase [K01190; EC 3.2.1.23]
* Niako_5374: Beta-galactosidase [K01190; EC 3.2.1.23]
* Niako_3959: Beta-N-acetylhexosaminidase [K12373; EC 3.2.1.52]
* Niako_4373: Beta-N-acetylhexosaminidase [K12373; EC 3.2.1.52]
* Niako_7263: Beta-N-acetylhexosaminidase [K12373; EC 3.2.1.52]
* Niako_1360: glycosyl hydrolase 38 domain protein [K01191; EC 3.2.1.24]
* Niako_0681: glycoside hydrolase family 29 (alpha-L-fucosidase) [K01206; EC 3.2.1.51]
* Niako_2221: glycoside hydrolase family 29 (alpha-L-fucosidase) [K01206; EC 3.2.1.51]
* Niako_2254: coagulation factor 5/8 type domain protein [K01206; EC 3.2.1.51]
* Niako_2367: Alpha-L-fucosidase [K01206; EC 3.2.1.51]
* Niako_2371: coagulation factor 5/8 type domain protein [K01206; EC 3.2.1.51]
* Niako_2422: glycoside hydrolase family 29 (alpha-L-fucosidase) [K01206; EC 3.2.1.51]
* Niako_3491: glycoside hydrolase family 29 (alpha-L-fucosidase) [K01206; EC 3.2.1.51]
* Niako_3758: Alpha-L-fucosidase [K01206; EC 3.2.1.51]
* Niako_5368: glycoside hydrolase family 29 (alpha-L-fucosidase) [K01206; EC 3.2.1.51]
* Niako_5370: glycoside hydrolase family 29 (alpha-L-fucosidase) [K01206; EC 3.2.1.51]
* Niako_7262: glycoside hydrolase family 29 (alpha-L-fucosidase) [K01206; EC 3.2.1.51]
* Niako_7274: glycoside hydrolase family 29 (alpha-L-fucosidase) [K01206; EC 3.2.1.51]
* Niako_7275: Alpha-L-fucosidase [K01206; EC 3.2.1.51]
* Niako_1696: Alpha-L-fucosidase [K15923; EC 3.2.1.51]
* Niako_2411: Alpha-L-fucosidase [K15923; EC 3.2.1.51]
* Niako_3616: Alpha-L-fucosidase [K15923; EC 3.2.1.51]
* Niako_5373: Alpha-L-fucosidase [K15923; EC 3.2.1.51]
* Niako_3957: N(4)-(beta-N-acetylglucosaminyl)-L-asparaginase [K01444; EC 3.5.1.26]
* Niako_0670: Glucan endo-1,6-beta-glucosidase [K01201; EC 3.2.1.45]
* Niako_6169: Glucosylceramidase [K01201; EC 3.2.1.45]
* Niako_6170: Glucan endo-1,6-beta-glucosidase [K01201; EC 3.2.1.45]
